Organism: Thermoplasmatales archaeon BRNA1, genome GCA_000350305.1 (Thermoplasmatota); 4 of 12 orthologous groups of one pathway present.

- MenH, 2-succinyl-6-hydroxy-2,4-cyclohexadiene-1-carboxylate synthase (COG0596; EC 4.2.99.20): TALC_00342 (AGI47351.1, 264 aa), TALC_00772 (AGI47768.1, 293 aa)
- MenE/FadK, O-succinylbenzoic acid-CoA ligase (COG0318; EC 6.2.1.26): TALC_00349 (AGI47358.1, 554 aa)
- MenA, 1,4-dihydroxy-2-naphthoate polyprenyltransferase (COG1575; EC 2.5.1.74): TALC_01107 (AGI48096.1, 301 aa)
- MtnN, Futalosine hydrolase (COG0775; EC 3.2.2.26): TALC_00995 (AGI47988.1, 265 aa)
Not found in this genome: MenF (COG1169), MenD (COG1165), MenC (COG1441), MenB (COG0447), FadM (COG0824), MqnA (COG1427), Add (COG1816), MqnD (COG2107)

Pathway or system: Menaquinone biosynthesis.
